Pathway: Fatty acid degradation - Clostridium kluyveri DSM 555
KEGG pathway ckl00071
Organism: Clostridium kluyveri DSM 555 (Prokaryotes > Bacteria > Clostridia > Clostridium)
Genes are placed on KEGG's reference pathway by orthology. The organism may not use every step.
Class: Metabolism > Lipid metabolism

Reactions
- Hexanoyl-CoA => trans-Hex-2-enoyl-CoA. Hexanoyl-CoA + FAD <=> trans-Hex-2-enoyl-CoA + FADH2 (R04751, EC 1.3.8.1). Catalysed by butyryl-CoA dehydrogenase: bcd (CKL_0455).
- 3-Oxohexanoyl-CoA <=> Butanoyl-CoA + Acetyl-CoA. Acetyl-CoA + Butanoyl-CoA <=> CoA + 3-Oxohexanoyl-CoA (R01177, EC 2.3.1.9). Catalysed by acetyl-CoA C-acetyltransferase: thlA1 (CKL_3696), thlA2 (CKL_3697), thlA3 (CKL_3698).
- Butanoyl-CoA => Crotonoyl-CoA. Butanoyl-CoA + FAD <=> FADH2 + Crotonoyl-CoA (R01175, EC 1.3.8.1). Catalysed by butyryl-CoA dehydrogenase: bcd.
- Acetoacetyl-CoA <=> Acetyl-CoA. 2 Acetyl-CoA <=> CoA + Acetoacetyl-CoA (R00238, EC 2.3.1.9). Catalysed by acetyl-CoA C-acetyltransferase: thlA1, thlA2, thlA3.
- Hexadecanoic acid <=> Palmitoyl-CoA. ATP + Hexadecanoic acid + CoA <=> AMP + Palmitoyl-CoA + Diphosphate (R01280, EC 6.2.1.3). Catalysed by long-chain-fatty-acid---CoA ligase: fadD (CKL_3026).
- Primary alcohol <=> Aldehyde. Primary alcohol + NAD+ <=> Aldehyde + NADH + H+ (R00623, EC 1.1.1.1). Catalysed by acetaldehyde dehydrogenase / alcohol dehydrogenase: CKL_1077, aad (CKL_1614); alcohol dehydrogenase: CKL_1067, CKL_2967, CKL_2978, CKL_3000, CKL_3425.
- Aldehyde <=> Fatty acid. Aldehyde + NAD+ + H2O <=> Fatty acid + NADH + H+ (R00631, EC 1.2.1.3). Catalysed by aldehyde dehydrogenase (NAD+): CKL_2209.

Modules complete in this genome
- beta-Oxidation, acyl-CoA synthesis (M00086)
